Pathway: Pinene, camphor and geraniol degradation - Solicola gregarius
KEGG pathway sgrg00907
Organism: Solicola gregarius (Prokaryotes > Bacteria > Actinomycetota > Solicola)
Projected from a reference pathway through KEGG orthologs, so not all of it need apply to this organism.
Class: Metabolism > Metabolism of terpenoids and polyketides

## Reactions
- 3-Hydroxy-3-(4-methylpent-3-en-1-yl)glutaryl-CoA => 7-Methyl-3-oxo-6-octenoyl-CoA. 3-Hydroxy-3-(4-methylpent-3-en-1-yl)glutaryl-CoA <=> 7-Methyl-3-oxo-6-octenoyl-CoA + Acetate (R08090, EC 4.1.3.4). Catalysed by hydroxymethylglutaryl-CoA lyase: L0C25_10885, L0C25_15190, L0C25_19330.
- (2E)-5-Methylhexa-2,4-dienoyl-CoA => 3-Hydroxy-5-methylhex-4-enoyl-CoA. (2E)-5-Methylhexa-2,4-dienoyl-CoA + H2O <=> 3-Hydroxy-5-methylhex-4-enoyl-CoA (R08093, EC 4.2.1.17). Catalysed by enoyl-CoA hydratase: L0C25_02790; 3-hydroxyacyl-CoA dehydrogenase / enoyl-CoA hydratase / 3-hydroxybutyryl-CoA epimerase: L0C25_08940.
- 3-Hydroxy-5-methylhex-4-enoyl-CoA => 5-Methyl-3-oxo-4-hexenoyl-CoA. 3-Hydroxy-5-methylhex-4-enoyl-CoA + NAD+ <=> 5-Methyl-3-oxo-4-hexenoyl-CoA + NADH + H+ (R08094, EC 1.1.1.35). Catalysed by 3-hydroxyacyl-CoA dehydrogenase / enoyl-CoA hydratase / 3-hydroxybutyryl-CoA epimerase: L0C25_08940.
- cis-2-Methyl-5-isopropylhexa-2,5-dienoyl-CoA => 3-Hydroxy-2,6-dimethyl-5-methylene-heptanoyl-CoA. cis-2-Methyl-5-isopropylhexa-2,5-dienoyl-CoA + H2O <=> 3-Hydroxy-2,6-dimethyl-5-methylene-heptanoyl-CoA (R06411, EC 4.2.1.17). Catalysed by enoyl-CoA hydratase: L0C25_02790; 3-hydroxyacyl-CoA dehydrogenase / enoyl-CoA hydratase / 3-hydroxybutyryl-CoA epimerase: L0C25_08940.
- trans-2-Methyl-5-isopropylhexa-2,5-dienoyl-CoA => 3-Hydroxy-2,6-dimethyl-5-methylene-heptanoyl-CoA. trans-2-Methyl-5-isopropylhexa-2,5-dienoyl-CoA + H2O <=> 3-Hydroxy-2,6-dimethyl-5-methylene-heptanoyl-CoA (R06412, EC 4.2.1.17). Catalysed by enoyl-CoA hydratase: L0C25_02790; 3-hydroxyacyl-CoA dehydrogenase / enoyl-CoA hydratase / 3-hydroxybutyryl-CoA epimerase: L0C25_08940.
